RNA processing > RNA decay > exosome complex > EXO9 core complex
Chondrus crispus, MapMan bin assignment (Mercator4 X4, Ensembl Plants 39)

Identifier: 16.8.1.1
Parent bin: RNA processing > RNA decay > exosome complex
Child terms with annotated genes: RNA processing > RNA decay > exosome complex > EXO9 core complex > RRP40 component (1); RNA processing > RNA decay > exosome complex > EXO9 core complex > RRP41 component (1); RNA processing > RNA decay > exosome complex > EXO9 core complex > RRP42 component (1); RNA processing > RNA decay > exosome complex > EXO9 core complex > RRP43 component (1); RNA processing > RNA decay > exosome complex > EXO9 core complex > RRP45 component (1); RNA processing > RNA decay > exosome complex > EXO9 core complex > RRP4 component (1); RNA processing > RNA decay > exosome complex > EXO9 core complex > CSL4 component (1); RNA processing > RNA decay > exosome complex > EXO9 core complex > MTR3/RRP41L component (1)

RNA processing > RNA decay > exosome complex > EXO9 core complex > RRP40 component (1):
CHC_T00005365001

RNA processing > RNA decay > exosome complex > EXO9 core complex > RRP41 component (1):
- CHC_T00002016001 (hypothetical protein)

RNA processing > RNA decay > exosome complex > EXO9 core complex > RRP42 component (1):
- CHC_T00003458001 (hypothetical protein)

RNA processing > RNA decay > exosome complex > EXO9 core complex > RRP43 component (1):
CHC_T00006283001

RNA processing > RNA decay > exosome complex > EXO9 core complex > RRP45 component (1):
CHC_T00010282001

RNA processing > RNA decay > exosome complex > EXO9 core complex > RRP4 component (1):
- CHC_T00008051001 (hypothetical protein)

RNA processing > RNA decay > exosome complex > EXO9 core complex > CSL4 component (1):
CHC_T00009354001

RNA processing > RNA decay > exosome complex > EXO9 core complex > MTR3/RRP41L component (1):
- CHC_T00010012001 (exosome component 6 Mtr3)
